# Quorum sensing - Acidovorax ebreus
KEGG pathway dia02024
Organism: Acidovorax ebreus (Prokaryotes > Bacteria > Betaproteobacteria > Diaphorobacter)
Derived from the reference map by orthology, which does not show that the pathway is active here.
Class: Cellular Processes > Cellular community - prokaryotes

Quorum sensing (QS) is a regulatory system that allows bacteria to share information about cell density and adjust gene expression accordingly. All QS bacteria produce and release chemical signal molecules called autoinducers (AIs) that increase in concentration as a function of cell density. The most commonly studied AIs belong to one of the following three categories: acylated homoserine lactones, also referred to as AI-1, used by Gram-negative bacteria; peptide signals, used by Gram-positive bacteria; and AI-2, used by both Gram-negative and Gram-positive bacteria. QS can be divided into at least 4 steps: production of AIs by the bacterial cell; release of AIs, either actively or passively, into the surrounding environment; recognition of AIs by specific receptors; and leading to changes in gene regulation once they exceed a threshold concentration. The processes controlled by QS include virulence, competence, conjugation, antibiotic production, motility, sporulation, and biofilm formation.

## Interactions and regulation (reference wiring, genes placed by orthology)
- Dtpsy_1413 [qseC] activates Dtpsy_1414 [qseB] by phosphorylation.
- Dtpsy_1414 [qseB] induces expression of Dtpsy_2371 [flhD] and Dtpsy_2372 [flhC].

## Genes
- Dtpsy_1095: RNA chaperone Hfq [K03666]
- Dtpsy_0356: anthranilate synthase component I [K01657; EC 4.1.3.27]
- Dtpsy_0358: glutamine amidotransferase of anthranilate synthase [K01658; EC 4.1.3.27]
- Dtpsy_2954: phospho-2-dehydro-3-deoxyheptonate aldolase [K01626; EC 2.5.1.54]
- Dtpsy_0020: phospho-2-dehydro-3-deoxyheptonate aldolase [K01626; EC 2.5.1.54]
- Dtpsy_1413: histidine kinase [K07645; EC 2.7.13.3]
- Dtpsy_1414: two component transcriptional regulator, winged helix family [K07666]
- Dtpsy_2371: flagellar transcriptional activator [K02403]
- Dtpsy_2372: flagellar transcriptional activator FlhC [K02402]
- Dtpsy_3506: P-type conjugative transfer ATPase TrbB [K20527; EC 7.4.2.8]
- Dtpsy_3505: Conjugal transfer protein TrbC [K20528]
- Dtpsy_1317: Conjugal transfer protein TrbC [K20528]
- Dtpsy_3504: putative conjugal transfer TrbD transmembrane protein [K20529]
- Dtpsy_1318: putative conjugal transfer TrbD transmembrane protein [K20529]
- Dtpsy_3503: CagE TrbE VirB component of type IV transporter system [K20530; EC 7.4.2.8]
- Dtpsy_1319: AAA ATPase [K20530; EC 7.4.2.8]
- Dtpsy_3502: P-type conjugative transfer protein TrbJ [K20266]
- Dtpsy_1320: P-type conjugative transfer protein TrbJ [K20266]
- Dtpsy_1322: P-type conjugative transfer protein TrbL [K07344]
- Dtpsy_3500: P-type conjugative transfer protein TrbL [K07344]
- Dtpsy_1323: Conjugal transfer protein [K20531]
- Dtpsy_3499: Conjugal transfer protein [K20531]
- Dtpsy_1324: P-type conjugative transfer protein TrbG [K20532]
- Dtpsy_3498: P-type conjugative transfer protein TrbG [K20532]
- Dtpsy_1325: conjugation TrbI family protein [K20533]
- Dtpsy_3497: conjugation TrbI family protein [K20533]
- Dtpsy_2309: putative transporter signal peptide protein [K01999]
- Dtpsy_2066: Extracellular ligand-binding receptor [K01999]
- Dtpsy_2465: Extracellular ligand-binding receptor [K01999]
- Dtpsy_2466: Extracellular ligand-binding receptor [K01999]
- Dtpsy_0089: Extracellular ligand-binding receptor [K01999]
- Dtpsy_0172: Extracellular ligand-binding receptor [K01999]
- Dtpsy_0457: conserved hypothetical protein [K01999]
- Dtpsy_2606: Extracellular ligand-binding receptor [K01999]
- Dtpsy_3458: Extracellular ligand-binding receptor [K01999]
- Dtpsy_1728: Extracellular ligand-binding receptor [K01999]
- Dtpsy_2025: Extracellular ligand-binding receptor [K01999]
- Dtpsy_3122: Extracellular ligand-binding receptor [K01999]
- Dtpsy_2318: Extracellular ligand-binding receptor [K01999]
- Dtpsy_2712: inner-membrane translocator [K01997]
- Dtpsy_2062: inner-membrane translocator [K01997]
- Dtpsy_2464: inner-membrane translocator [K01997]
- Dtpsy_0459: inner-membrane translocator [K01997]
- Dtpsy_2607: inner-membrane translocator [K01997]
- Dtpsy_3459: inner-membrane translocator [K01997]
- Dtpsy_0173: inner-membrane translocator [K01997]
- Dtpsy_2024: inner-membrane translocator [K01997]
- Dtpsy_0458: inner-membrane translocator [K01998]
- Dtpsy_2061: inner-membrane translocator [K01998]
- Dtpsy_2023: inner-membrane translocator [K01998]
- Dtpsy_2463: inner-membrane translocator [K01998]
- Dtpsy_2608: inner-membrane translocator [K01998]
- Dtpsy_2711: inner-membrane translocator [K01998]
- Dtpsy_3460: inner-membrane translocator [K01998]
- Dtpsy_2710: ABC transporter related [K01995]
- Dtpsy_2064: ABC transporter related [K01995]
- Dtpsy_2468: ABC transporter related [K01995]
- Dtpsy_0174: ABC transporter related [K01995]
- Dtpsy_0460: ABC transporter related [K01995]
- Dtpsy_2609: ABC transporter related [K01995]
- Dtpsy_3461: ABC transporter related [K01995]
- Dtpsy_2022: ABC transporter related [K01995]
- Dtpsy_0175: ABC transporter related [K01996]
- Dtpsy_0456: ABC transporter related [K01996]
- Dtpsy_2063: ABC transporter related [K01996]
- Dtpsy_2021: ABC transporter related [K01996]
- Dtpsy_2467: ABC transporter related [K01996]
- Dtpsy_2610: ABC transporter related [K01996]
- Dtpsy_2709: ABC transporter related [K01996]
- Dtpsy_3462: ABC transporter related [K01996]
- Dtpsy_0461: AMP-dependent synthetase and ligase [K01897; EC 6.2.1.3]
- Dtpsy_1847: AMP-dependent synthetase and ligase [K01897; EC 6.2.1.3]
- Dtpsy_3299: AMP-dependent synthetase and ligase [K01897; EC 6.2.1.3]
- Dtpsy_0532: AMP-dependent synthetase and ligase [K01897; EC 6.2.1.3]
- Dtpsy_0121: AMP-dependent synthetase and ligase [K01897; EC 6.2.1.3]
- Dtpsy_1541: AMP-dependent synthetase and ligase [K01897; EC 6.2.1.3]
- Dtpsy_1943: transcriptional regulator, Crp/Fnr family [K10914]
- Dtpsy_0976: transcriptional regulator, Crp/Fnr family [K10914]
- Dtpsy_0464: transcriptional regulator, Crp/Fnr family [K10914]
- Dtpsy_0411: cyclic nucleotide-binding protein [K10914]
- Dtpsy_2847: cyclic nucleotide-binding protein [K10914]
- Dtpsy_3494: cyclic nucleotide-binding protein [K10914]
- Dtpsy_2542: riboflavin biosynthesis protein RibD [K11752; EC 3.5.4.26, 1.1.1.193]
- Dtpsy_1154: RND efflux system, outer membrane lipoprotein, NodT family [K18139]
- Dtpsy_0316: RND efflux system, outer membrane lipoprotein, NodT family [K18139]
- Dtpsy_2327: RND efflux system, outer membrane lipoprotein, NodT family [K18139]
- Dtpsy_1499: RND efflux system, outer membrane lipoprotein, NodT family [K18139]
- Dtpsy_0816: extracellular solute-binding protein family 5 [K02035]
- Dtpsy_0666: extracellular solute-binding protein family 5 [K02035]
- Dtpsy_0663: extracellular solute-binding protein family 5 [K02035]
- Dtpsy_3541: extracellular solute-binding protein family 5 [K02035]
- Dtpsy_3049: extracellular solute-binding protein family 5 [K02035]
- Dtpsy_0820: binding-protein-dependent transport systems inner membrane component [K02033]
- Dtpsy_0664: binding-protein-dependent transport systems inner membrane component [K02033]
- Dtpsy_0819: binding-protein-dependent transport systems inner membrane component [K02034]
- Dtpsy_0667: binding-protein-dependent transport systems inner membrane component [K02034]
- Dtpsy_0818: oligopeptide/dipeptide ABC transporter, ATPase subunit [K02031]
- Dtpsy_0668: oligopeptide/dipeptide ABC transporter, ATPase subunit [K02031]
- Dtpsy_0669: oligopeptide/dipeptide ABC transporter, ATPase subunit [K02032]
- Dtpsy_0817: ABC transporter related [K02032]
- Dtpsy_3542: YidC translocase/secretase [K03217]
- Dtpsy_3252: preprotein translocase, SecE subunit [K03073]
- Dtpsy_0871: preprotein translocase, SecG subunit [K03075]
- Dtpsy_0393: preprotein translocase, SecY subunit [K03076]
- Dtpsy_3356: preprotein translocase, YajC subunit [K03210]
- Dtpsy_0759: preprotein translocase, SecA subunit [K03070; EC 7.4.2.8]
- Dtpsy_2843: signal recognition particle-docking protein FtsY [K03110]
- Dtpsy_2825: protein-export protein SecB [K03071]
- Dtpsy_2936: signal recognition particle protein [K03106; EC 3.6.5.4]
